Organism: Selaginella moellendorffii
Source: MapMan bin assignment (PLAZA 5.0)

Genes assigned to this bin (4):
SMO117G0339, SMO145G0297, SMO146G0187, SMO364G0342

MapMan bin: Protein modification > phosphorylation > protein serine/threonine phosphatase superfamily > PPP Fe-Zn-dependent phosphatase families > PP2A-class  phosphatase complexes > regulatory component B1
Identifier: 18.4.25.1.2.3
Parent bin: Protein modification > phosphorylation > protein serine/threonine phosphatase superfamily > PPP Fe-Zn-dependent phosphatase families > PP2A-class  phosphatase complexes
